Clusters of the STRING functional association network
Organism: Liquorilactobacillus mali

Mixed, incl. Prophage tail endopeptidase, and Pectin lyase fold/virulence factor: KRN31090.1, KRN31091.1, KRN31092.1, KRN31093.1, KRN31094.1
Mostly uncharacterized, incl. Phage capsid, and Toxin activity: KRN31626.1, KRN31627.1, KRN31628.1, KRN31629.1, KRN31630.1, KRN31631.1, KRN31632.1, KRN31633.1, KRN31634.1, KRN31635.1, KRN31636.1, KRN31637.1, KRN31638.1, KRN31639.1, KRN31640.1, KRN31641.1, KRN31642.1, KRN31643.1, KRN31644.1
Mostly uncharacterized, incl. Phage capsid, and Toxin activity: KRN31626.1, KRN31627.1, KRN31628.1, KRN31629.1, KRN31630.1, KRN31631.1, KRN31632.1, KRN31633.1, KRN31634.1, KRN31635.1, KRN31636.1
Mostly uncharacterized, incl. Phage major tail protein, phi13 family: KRN31631.1, KRN31632.1, KRN31633.1, KRN31634.1, KRN31635.1, KRN31636.1
Mixed, incl. Phage capsid, and Toxin activity: KRN31626.1, KRN31627.1, KRN31628.1, KRN31629.1, KRN31630.1
Mixed, incl. Prophage tail endopeptidase, and Glycoside hydrolase, family 25 subgroup: KRN31637.1, KRN31638.1, KRN31639.1, KRN31640.1, KRN31641.1, KRN31642.1, KRN31643.1
Mixed, incl. AP2-like integrase, N-terminal domain, and Putative DNA-binding domain superfamily: KRN31614.1, KRN31615.1, KRN31616.1, KRN31617.1, KRN31618.1, KRN31619.1
ABC transporter, permease, and ABC transporter: KRN32068.1, KRN32070.1, KRN32071.1, KRN32072.1, KRN32074.1
Mostly uncharacterized, incl. ABC transporter, permease, and Transcription regulator Rrf2: KRN27856.1, KRN27857.1, KRN27858.1, KRN27859.1, KRN27860.1, KRN27861.1, KRN27862.1, KRN27863.1, KRN27383.1, KRN27384.1, KRN27385.1, KRN27386.1, KRN27174.1
DNA polymerase complex, and Helix-hairpin-helix motif: KRN34356.1, KRN28520.1, KRN28252.1, dnaX, KRN30054.1
Mixed, incl. Quorum sensing: KRN27856.1, KRN27857.1, KRN27858.1, KRN27859.1, KRN27860.1
DNA topoisomerase, type IIA-like domain superfamily, and DNA replication initiation: dnaA, KRN32111.1, recF, gyrB, gyrA
Mixed, incl. SOS response, and DNA damage sensor activity: polA, KRN33058.1, KRN27004.1, KRN27005.1, KRN32090.1, recA, KRN31563.1, mutS, mutL, ruvA, ruvB, queA, tgt, dinB, lexA, sbcD, KRN30263.1
DNA/RNA polymerase superfamily, and DNA damage sensor activity: polA, recA, dinB, lexA, sbcD, KRN30263.1
Mixed, incl. Holliday junction helicase complex, and Mismatch repair: KRN31563.1, mutS, mutL, ruvA, ruvB, queA, tgt
Mixed, incl. glycyl-tRNA aminoacylation, and Ribosome biogenesis: sigA, dnaG, glyS, glyQ, recO, era, KRN30398.1, ybeY, KRN30400.1, KRN30401.1
Mixed, incl. K Homology domain, type 2, and Bacterial nucleoid: recO, era, KRN30398.1, ybeY, KRN30400.1
Mixed, incl. Peptidase S26A, signal peptidase I, serine active site, and SGNH hydrolase-type esterase domain: KRN30092.1, KRN30093.1, KRN30094.1, KRN30096.1, KRN30097.1, rnhB
Ribonuclease J, domain 2, and mRNA catabolic process: rnj, rnj-2, KRN32130.1, rny, KRN30763.1
Mixed, incl. Lipopolysaccharide metabolic process, and Cation efflux family: KRN34258.1, obg, KRN34260.1, rnz, KRN34262.1, KRN34263.1, KRN34264.1
Nucleoside monophosphate metabolic process, and Nucleobase transport: apt, gmk, KRN34354.1, fhs, tdk, KRN29794.1, KRN29795.1, glyA, tmk, KRN28280.1, adk, lspA, KRN33032.1, pyrR, KRN33034.1, pyrB, pyrC, carA, carB, pyrD, pyrF, pyrE, KRN33042.1, KRN33157.1, KRN27303.1, tilS, KRN27324.1, KRN27194.1, KRN27140.1, KRN27079.1, guaA, KRN26987.1, purA, KRN26719.1, xpt, guaC, purE, purK, KRN31547.1, purC, purS, purQ, purL, purF, purM, purN, purH, purD, guaB, KRN30698.1, KRN30699.1, KRN30414.1, folD, KRN30201.1, KRN30226.1, thyA, KRN30091.1
Purine nucleoside monophosphate metabolic process, and Pteridine-containing compound metabolic process: apt, gmk, KRN34354.1, fhs, tdk, glyA, tmk, KRN28280.1, adk, KRN33157.1, KRN27303.1, tilS, KRN27324.1, KRN27194.1, KRN27140.1, KRN27079.1, guaA, KRN26987.1, purA, guaC, purE, purK, KRN31547.1, purC, purS, purQ, purL, purF, purM, purN, purH, purD, guaB, KRN30698.1, KRN30699.1, KRN30414.1, folD, KRN30201.1, KRN30226.1, thyA, KRN30091.1
Purine nucleoside monophosphate metabolic process, and Purine nucleobase transport: apt, gmk, adk, KRN27303.1, tilS, KRN27324.1, KRN27194.1, KRN27140.1, KRN27079.1, guaA, KRN26987.1, purA, guaC, purE, purK, KRN31547.1, purC, purS, purQ, purL, purF, purM, purN, purH, purD, guaB, KRN30698.1, KRN30699.1, KRN30414.1, KRN30201.1, KRN30226.1
De novo IMP biosynthetic process: purE, purK, KRN31547.1, purC, purS, purQ, purL, purF, purM, purN, purH, purD
Phosphoribosylformylglycinamidine synthase activity, and Formyl transferase: purS, purQ, purL, purF, purN
GMP metabolic process, and AMP metabolic process: apt, gmk, adk, tilS, KRN27324.1, KRN27194.1, KRN27140.1, KRN27079.1, guaA, KRN26987.1, purA, guaC, guaB, KRN30414.1, KRN30226.1
GMP biosynthetic process, and IMP dehydrogenase/GMP reductase: tilS, KRN27324.1, guaA, purA, guaC, guaB
GDP metabolic process, and TGS domain: gmk, KRN27079.1, KRN26987.1, KRN30414.1, KRN30226.1
One-carbon metabolism, and dTTP metabolic process: fhs, glyA, KRN33157.1, folD, thyA, KRN30091.1
De novo UMP biosynthetic process, and Permease family: KRN29794.1, KRN29795.1, lspA, KRN33032.1, pyrR, KRN33034.1, pyrB, pyrC, carA, carB, pyrD, pyrF, pyrE, KRN33042.1, KRN26719.1, xpt
De novo UMP biosynthetic process, and Xanthine/uracil permease: lspA, KRN33032.1, pyrR, KRN33034.1, pyrB, pyrC, carA, carB, pyrD, pyrF, pyrE
De novo UMP biosynthetic process: pyrB, pyrC, carB, pyrD, pyrF, pyrE
Ribonucleoside hydrolase-like, and UMP salvage: upp, KRN29822.1, udk, KRN32073.1, KRN30760.1, KRN30420.1
Phosphatidylglycerol metabolic process, and Nucleotidase activity: KRN34383.1, KRN30015.1, KRN33166.1, KRN31528.1, cinA
Mixed, incl. Chaperone, and Disulfide oxidoreductase activity: clpX, KRN27811.1, KRN27812.1, KRN27623.1, KRN27629.1, KRN27630.1, KRN27404.1, KRN27120.1, KRN32024.1, KRN32025.1, KRN26841.1, KRN26864.1, KRN26865.1, KRN26866.1, KRN26799.1, KRN26768.1, KRN31602.1, clpP, KRN31152.1, groL, groS, KRN26455.1, clpB, dnaJ, dnaK, grpE, hrcA, xerC-2, hslV, KRN30103.1, KRN30104.1
Chaperone, and HSP20-like chaperone: clpX, KRN27811.1, KRN27812.1, KRN27623.1, KRN27629.1, KRN27630.1, KRN27120.1, clpP, groL, groS, clpB, dnaJ, dnaK, grpE, hrcA, xerC-2, hslV, KRN30103.1, KRN30104.1
Chaperone, and Clp protease: clpX, KRN27811.1, KRN27812.1, KRN27120.1, clpP, groL, groS, clpB, dnaJ, dnaK, grpE, hrcA
Protein folding: groL, groS, dnaJ, dnaK, grpE, hrcA
Mixed, incl. Disulfide oxidoreductase activity, and VanZ-like: KRN27404.1, KRN26841.1, KRN26864.1, KRN26865.1, KRN26866.1, KRN26799.1, KRN26768.1, KRN31602.1, KRN31152.1, KRN26455.1
Thioredoxin, and Cellular detoxification: KRN27404.1, KRN26841.1, KRN26799.1, KRN31602.1, KRN31152.1
